Phenylalanine metabolism in uncultured Gardnerella sp.
Subsystem of 293424.6 (emmamglass/bacterialvaginosis_interactions), a genome-scale metabolic model of uncultured Gardnerella sp.. It holds 5 reactions and 7 genes.
The model file names no subsystems; reactions are grouped by the subsystem or pathway that their identifiers have in BiGG, VMH, KEGG or MetaCyc, so a group may be only a fragment of its pathway.
The model names genes by KEGG entries, such as gva:HMPREF0424_1220. These are probably homologs, not this organism's own genes.

reaction | equation | compartment | EC | gene rule | PMID
Phenylalanine Transaminase | Phenylpyruvate + L-Glutamate <=> L-Phenylalanine + 2-Oxoglutarate | cytosol | 2.6.1.1, 2.6.1.5, 2.6.1.57 | gva:HMPREF0424_1220 | -
Phenylpyruvate keto-enol-isomerase | Phenylpyruvate <=> enol-Phenylpyruvate | cytosol | 5.3.2.1 | sye:Syncc9902_1470 | -
2-phenylacetamide amidohydrolase | 2-Phenylacetamide + H2O + H+ <=> NH3 + PACT | cytosol | 3.5.1.4 | vei:Veis_0353 or lagg:B0E33_10030 | -
Phenylacetate-Coa Ligase | PACT + ATP + CoA => Phenylacetyl-CoA + PPi + AMP + 2 H+ | cytosol | 6.2.1.30 | dwd:DSCW_47150 or dov:DSCO28_35770 | -
Acetaldehyde Dehydrogenase (Acetylating) | NAD + CoA + Acetaldehyde <=> NADH + Acetyl-CoA + H+ | cytosol | 1.2.1.10 | gvh:HMPREF9231_0240 | -